N-Glycan biosynthesis in Nematostella vectensis
Subsystem of Path2Models BMID000000140638, a genome-scale metabolic model of Nematostella vectensis. It holds 32 reactions and 36 genes.
The model assigns no subsystems; reactions are grouped by the KEGG pathway of their KEGG reaction, so a group may be only a fragment of its pathway. Arrows are two-way because the pipeline did not curate directions.

1. MNXR59991_i, EC 2.4.1.155
   UDP + MNXM9264 <-> UDP-N-acetyl-alpha-D-glucosamine(2-) + MNXM9270  (intracellular)
   Genes: NEMVE_v1g158262 or NEMVE_v1g91086

2. MNXR59988_i, EC 2.4.1.145
   UDP + MNXM9270 <-> MNXM4136 + UDP-N-acetyl-alpha-D-glucosamine(2-)  (intracellular)
   Genes: NEMVE_v1g106996

3. MNXR59989_i, EC 2.4.1.68
   GDP-beta-L-fucose(2-) + MNXM4136 <-> GDP(2-) + MNXM9279  (intracellular)
   Genes: NEMVE_v1g164114

4. GDPmannose:dolichyl-phosphate O-beta-D-mannosyltransferase (MNXR59218_i), EC 2.4.1.83
   H(+) + GDP-alpha-D-mannose + Dolichyl phosphate <-> Dolichyl phosphate D-mannose + GDP(2-)  (intracellular)
   Genes: NEMVE_v1g29763 or NEMVE_v1g168415

5. MNXR36298_i, EC 2.4.1.260
   Dolichyl phosphate + MNXM9273 <-> Dolichyl phosphate D-mannose + MNXM9265  (intracellular)
   Genes: NEMVE_v1g159238

6. R06259_c (MNXR36297_i), EC 2.4.1.259
   Dolichyl phosphate + MNXM9265 <-> Dolichyl phosphate D-mannose + MNXM9262  (intracellular)
   Genes: NEMVE_v1g172011

7. R06258_c (MNXR36296_i), EC 2.4.1.258
   Dolichyl phosphate + MNXM9262 <-> Dolichyl phosphate D-mannose + (alpha-D-Mannosyl)4-beta-D-mannosyl-diacetylchitobiosyldiphosphodolichol  (intracellular)
   Genes: NEMVE_v1g32894

8. R06261_c (MNXR36299_i), EC 2.4.1.261
   Dolichyl phosphate D-mannose + MNXM9273 <-> (alpha-D-Mannosyl)8-beta-D-mannosyl-diacetylchitobiosyldiphosphodolichol + Dolichyl phosphate  (intracellular)
   Genes: NEMVE_v1g172011

9. R06262_c (MNXR36300_i), EC 2.4.1.267
   Dolichyl phosphate + MNXM9336 <-> (alpha-D-Mannosyl)8-beta-D-mannosyl-diacetylchitobiosyldiphosphodolichol + Dolichyl beta-D-glucosyl phosphate  (intracellular)
   Genes: NEMVE_v1g165140

10. UDPglucose:dolichyl-phosphate beta-D-glucosyltransferase (MNXR59215_i), EC 2.4.1.117
   UDP + Dolichyl beta-D-glucosyl phosphate <-> UDP-D-glucose(2-) + Dolichyl phosphate  (intracellular)
   Genes: NEMVE_v1g234255

11. Dolichyl-diphosphate phosphohydrolase (MNXR35549_i), EC 3.6.1.43
   H2O + Dolichyl diphosphate <-> 2 H(+) + Dolichyl phosphate + phosphate  (intracellular)
   Genes: NEMVE_v1g182716

12. UDP-N-acetyl-D-glucosamine:dolichyl-phosphate N-acetyl-D-glucosamine phosphotransferase (MNXR35552_i), EC 2.7.8.15
   UDP-N-acetyl-alpha-D-glucosamine(2-) + Dolichyl phosphate <-> UMP(2-) + N-Acetyl-D-glucosaminyldiphosphodolichol  (intracellular)
   Genes: NEMVE_v1g247774

13. UDP-N-acetyl-D-glucosamine:N-acetyl-D-glucosaminyl diphosphodolichol N-acetyl-D-glucosaminyltransferase (MNXR59657_i), EC 2.4.1.141
   H(+) + UDP + N,N'-Diacetylchitobiosyldiphosphodolichol <-> UDP-N-acetyl-alpha-D-glucosamine(2-) + N-Acetyl-D-glucosaminyldiphosphodolichol  (intracellular)
   Genes: NEMVE_v1g216472 or NEMVE_v1g44380

14. MNXR59987_i, EC 2.4.1.144
   MNXM4136 + UDP-N-acetyl-alpha-D-glucosamine(2-) <-> MNXM13387 + UDP  (intracellular)
   Genes: NEMVE_v1g217354

15. MNXR59986_i, EC 2.4.1.143
   UDP + MNXM4136 <-> UDP-N-acetyl-alpha-D-glucosamine(2-) + MNXM7900  (intracellular)
   Genes: NEMVE_v1g239681

16. R05984_c (MNXR16408_i), EC 3.2.1.114
   2 H2O + MNXM9313 <-> 2 D-mannopyranose + MNXM7900  (intracellular)
   Genes: NEMVE_v1g166900

17. R05982_c (MNXR16406_i), EC 3.2.1.113
   4 H2O + MNXM6479 <-> 4 D-mannopyranose + MNXM9328  (intracellular)
   Genes: NEMVE_v1g112545 or NEMVE_v1g13029

18. R05983_c (MNXR59985_i), EC 2.4.1.101
   UDP + MNXM9313 <-> UDP-N-acetyl-alpha-D-glucosamine(2-) + MNXM9328  (intracellular)
   Genes: NEMVE_v1g101514

19. CTP:dolichol O-phosphotransferase (MNXR59219_i), EC 2.7.1.108
   2 H(+) + CDP + Dolichyl phosphate <-> CTP(3-) + Dolichol  (intracellular)
   Genes: NEMVE_v1g218420

20. dolichyl-phosphate phosphohydrolase (MNXR59214_i), EC 3.1.3.51
   H2O + Dolichyl phosphate <-> phosphate + Dolichol  (intracellular)
   Genes: NEMVE_v1g218420

21. R06264_c (MNXR36302_i), EC 2.4.1.-, 2.4.1.256
   Dolichyl phosphate + MNXM9308 <-> Dolichyl beta-D-glucosyl phosphate + MNXM9258  (intracellular)
   Genes: NEMVE_v1g209063

22. R06263_c (MNXR36301_i), EC 2.4.1.265
   Dolichyl phosphate + MNXM9258 <-> Dolichyl beta-D-glucosyl phosphate + MNXM9336  (intracellular)
   Genes: NEMVE_v1g160874

23. Dolichyl-beta-D-glucosyl-phosphate dolichylphosphohydrolase (MNXR59216_i), EC 3.1.4.48
   H2O + Dolichyl beta-D-glucosyl phosphate <-> H(+) + D-glucopyranose + Dolichyl phosphate  (intracellular)
   Genes: NEMVE_v1g234255

24. MNXR16404_i, EC 3.2.1.84
   H2O + MNXM9298 <-> D-glucopyranose + MNXM9295  (intracellular)
   Genes: NEMVE_v1g238696

25. MNXR16405_i, EC 3.2.1.84
   H2O + MNXM9295 <-> D-glucopyranose + MNXM6479  (intracellular)
   Genes: NEMVE_v1g238696

26. MNXR16403_i, EC 3.2.1.106
   H2O + MNXM9288 <-> D-glucopyranose + MNXM9298  (intracellular)
   Genes: NEMVE_v1g109235

27. glycosyl transferase family 1 protein (MNXR60021_i), EC 2.4.1.131
   GDP-alpha-D-mannose + MNXM9326 <-> GDP(2-) + (alpha-D-Mannosyl)4-beta-D-mannosyl-diacetylchitobiosyldiphosphodolichol  (intracellular)
   Genes: NEMVE_v1g124985

28. GDPmannose:glycolipid 1,3-alpha-D-mannosyltransferase (MNXR59757_i), EC 2.4.1.132
   GDP(2-) + alpha-D-Mannosyl-beta-D-mannosyl-diacetylchitobiosyldiphosphodolichol <-> beta-D-Mannosyldiacetylchitobiosyldiphosphodolichol + GDP-alpha-D-mannose  (intracellular)
   Genes: NEMVE_v1g93273

29. GDPmannose:chitobiosyldiphosphodolichol beta-D-mannosyltransferase (MNXR59659_i), EC 2.4.1.142
   GDP(2-) + beta-D-Mannosyldiacetylchitobiosyldiphosphodolichol <-> N,N'-Diacetylchitobiosyldiphosphodolichol + GDP-alpha-D-mannose  (intracellular)
   Genes: NEMVE_v1g212177

30. GDP-mannose:glycolipid 1,2-alpha-D-mannosyltransferase (MNXR60020_i), EC 2.4.1.131
   GDP-alpha-D-mannose + MNXM9296 <-> GDP(2-) + MNXM9326  (intracellular)
   Genes: NEMVE_v1g124985

31. GDP-D-mannose:D-Man-alpha-(1->3)-D-Man-beta-(1->4)-D-GlcNAc-beta-(1->4)-D-GlcNAc-diphosphodolichol alpha-6-mannosyltransferase (MNXR60052_i), EC 2.4.1.257
   GDP(2-) + MNXM9296 <-> alpha-D-Mannosyl-beta-D-mannosyl-diacetylchitobiosyldiphosphodolichol + GDP-alpha-D-mannose  (intracellular)
   Genes: NEMVE_v1g93273

32. R05976_c (MNXR36248_i), EC 2.4.99.18
   Dolichyl diphosphate + MNXM9288 <-> Protein asparagine + MNXM9308  (intracellular)
   Genes: NEMVE_v1g180767 or NEMVE_v1g238356 or NEMVE_v1g186036 or NEMVE_v1g191508 or NEMVE_v1g207418 or NEMVE_v1g241029 or NEMVE_v1g245416